Galactose metabolism in Ustilago trichophora

Class: Carbohydrate metabolism. Proteins placed by automatic annotation (unreviewed entries).

Member: UDP-glucose--hexose-1-phosphate uridylyltransferase (EC 2.7.7.12). Genes: UTRI_02079_B (A0A5C3DXL4), UTRI_02079 (A0A5C3E1Q1)
  alpha-D-galactose 1-phosphate + UDP-alpha-D-glucose = alpha-D-glucose 1-phosphate + UDP-alpha-D-galactose [RHEA:13989]
Member: UDP-glucose 4-epimerase (EC 5.1.3.2). Genes: UTRI_06384 (A0A5C3EIG6), UTRI_06384_B (A0A5C3ELZ3)
  UDP-alpha-D-glucose = UDP-alpha-D-galactose [RHEA:22168]
